# Folate biosynthesis - Anaerococcus vaginalis
KEGG pathway avg00790
Organism: Anaerococcus vaginalis (Prokaryotes > Bacteria > other Bacillota > Anaerococcus)
Projected from a reference pathway through KEGG orthologs, so not all of it need apply to this organism.
Class: Metabolism > Metabolism of cofactors and vitamins

## Tetrahydrofolate biosynthesis, GTP => THF (module M00126, partly present)
Step 1: GTP => Formamidopyrimidine nucleoside triphosphate. GTP + H2O <=> Formamidopyrimidine nucleoside triphosphate (R00428, EC 3.5.4.16). Catalysed by GTP cyclohydrolase I: I6H45_05570.
Step 2: Formamidopyrimidine nucleoside triphosphate => 2,5-Diaminopyrimidine nucleoside triphosphate. Formamidopyrimidine nucleoside triphosphate + H2O <=> 2,5-Diaminopyrimidine nucleoside triphosphate + Formate (R05046, EC 3.5.4.16). Catalysed by GTP cyclohydrolase I: I6H45_05570.
Step 3: 2,5-Diaminopyrimidine nucleoside triphosphate <=> 2,5-Diamino-6-(5'-triphosphoryl-3',4'-trihydroxy-2'-oxopentyl)-amino-4-oxopyrimidine (R05048, EC 3.5.4.16). Catalysed by GTP cyclohydrolase I: I6H45_05570.
Step 4: 2,5-Diamino-6-(5'-triphosphoryl-3',4'-trihydroxy-2'-oxopentyl)-amino-4-oxopyrimidine => 7,8-Dihydroneopterin 3'-triphosphate. 7,8-Dihydroneopterin 3'-triphosphate + H2O <=> 2,5-Diamino-6-(5'-triphosphoryl-3',4'-trihydroxy-2'-oxopentyl)-amino-4-oxopyrimidine (R04639, EC 3.5.4.16). Catalysed by GTP cyclohydrolase I: I6H45_05570.
Step 5: 7,8-Dihydroneopterin 3'-triphosphate => Dihydroneopterin phosphate. Reaction R04638. No gene is listed for this step.
Step 6: Dihydroneopterin phosphate => 7,8-Dihydroneopterin. Reaction R04621. No gene is listed for this step.
Step 7: 7,8-Dihydroneopterin => 6-(Hydroxymethyl)-7,8-dihydropterin. Reaction R03504. No gene is listed for this step.
Step 8: 6-(Hydroxymethyl)-7,8-dihydropterin => 6-Hydroxymethyl-7,8-dihydropterin diphosphate. Reaction R03503. No gene is listed for this step.
Step 9: From the product of step 7: 6-(Hydroxymethyl)-7,8-dihydropterin => Dihydropteroate. Reaction R03066. No gene is listed for this step.
Step 10: From the product of step 8: 6-Hydroxymethyl-7,8-dihydropterin diphosphate => Dihydropteroate. Reaction R03067. No gene is listed for this step.
Step 11: Dihydropteroate => Dihydrofolate. ATP + Dihydropteroate + L-Glutamate <=> ADP + Orthophosphate + Dihydrofolate (R02237, EC 6.3.2.12, 6.3.2.17). Catalysed by dihydrofolate synthase / folylpolyglutamate synthase: I6H45_04400.
Step 12: Dihydrofolate <=> Tetrahydrofolate. Tetrahydrofolate + NAD+ <=> Dihydrofolate + NADH + H+ (R00936, EC 1.5.1.3). Catalysed by dihydrofolate reductase: I6H45_01855. Alternatively: Tetrahydrofolate + NADP+ <=> Dihydrofolate + NADPH + H+ (R00939, EC 1.5.1.3). Catalysed by dihydrofolate reductase: I6H45_01855.

## Molybdenum cofactor biosynthesis, GTP => molybdenum cofactor (module M00880, partly present)
Step 1: GTP => (8S)-3',8-Cyclo-7,8-dihydroguanosine 5'-triphosphate. GTP + S-Adenosyl-L-methionine + Reduced acceptor <=> (8S)-3',8-Cyclo-7,8-dihydroguanosine 5'-triphosphate + 5'-Deoxyadenosine + L-Methionine + Acceptor (R09394, EC 4.1.99.22). Catalysed by GTP 3',8-cyclase: moaA (I6H45_07775).
Step 2: (8S)-3',8-Cyclo-7,8-dihydroguanosine 5'-triphosphate => Precursor Z. (8S)-3',8-Cyclo-7,8-dihydroguanosine 5'-triphosphate + H2O <=> Precursor Z + Diphosphate (R11372, EC 4.6.1.17). Catalysed by cyclic pyranopterin monophosphate synthase: moaC (I6H45_07770).
Step 3: Precursor Z => Molybdopterin. Reaction R09395. No gene is listed for this step.
Step 4: Molybdopterin => Adenylated molybdopterin. ATP + Molybdopterin <=> Diphosphate + Adenylated molybdopterin (R09726, EC 2.7.7.75). Catalysed by molybdopterin adenylyltransferase: I6H45_07765.
Step 5: Adenylated molybdopterin => Molybdoenzyme molybdenum cofactor. Adenylated molybdopterin + Molybdate <=> Molybdoenzyme molybdenum cofactor + AMP + H2O (R09735, EC 2.10.1.1). Catalysed by molybdopterin molybdotransferase: I6H45_01950, I6H45_01955.

## Further reactions
- GTP => 2,5-Diamino-6-(5-phospho-D-ribosylamino)pyrimidin-4(3H)-one. GTP + 4 H2O <=> Formate + 2,5-Diamino-6-(5-phospho-D-ribosylamino)pyrimidin-4(3H)-one + 2 Orthophosphate (R00425, EC 3.5.4.25). Catalysed by 3,4-dihydroxy 2-butanone 4-phosphate synthase / GTP cyclohydrolase II: ribA (I6H45_04260).
- Dihydrofolate <=> Folate. Dihydrofolate + NAD+ <=> Folate + NADH + H+ (R02235, EC 1.5.1.3). Catalysed by dihydrofolate reductase: I6H45_01855.
- Folate => Tetrahydrofolate. Tetrahydrofolate + 2 NAD+ <=> Folate + 2 NADH + 2 H+ (R00937, EC 1.5.1.3). Catalysed by dihydrofolate reductase: I6H45_01855.
- Tetrahydrofolate <=> THF-L-glutamate. ATP + Tetrahydrofolate + L-Glutamate <=> ADP + Orthophosphate + THF-L-glutamate (R00942, EC 6.3.2.17). Catalysed by dihydrofolate synthase / folylpolyglutamate synthase: I6H45_04400.
- Folate => Tetrahydrofolate. Tetrahydrofolate + 2 NADP+ <=> Folate + 2 NADPH + 2 H+ (R00940, EC 1.5.1.3). Catalysed by dihydrofolate reductase: I6H45_01855.
- Dihydrofolate <=> Folate. Dihydrofolate + NADP+ <=> Folate + NADPH + H+ (R02236, EC 1.5.1.3). Catalysed by dihydrofolate reductase: I6H45_01855.
- 7,8-Dihydrobiopterin => Tetrahydrobiopterin. Tetrahydrobiopterin + NADP+ <=> 7,8-Dihydrobiopterin + NADPH + H+ (R11765, EC 1.5.1.3). Catalysed by dihydrofolate reductase: I6H45_01855.
- Molybdoenzyme molybdenum cofactor => Guanylyl molybdenum cofactor. Molybdoenzyme molybdenum cofactor + GTP <=> Guanylyl molybdenum cofactor + Diphosphate (R11581, EC 2.7.7.77). Catalysed by molybdenum cofactor guanylyltransferase: I6H45_01940.
- Molybdoenzyme molybdenum cofactor => Cytidylyl molybdenum cofactor. Molybdoenzyme molybdenum cofactor + CTP <=> Cytidylyl molybdenum cofactor + Diphosphate (R11582, EC 2.7.7.76). Catalysed by molybdenum cofactor cytidylyltransferase: I6H45_07640.
- THF-polyglutamate <=> THF-polyglutamate. ATP + THF-polyglutamate(n) + L-Glutamate <=> ADP + Orthophosphate + THF-polyglutamate(n+1) (R04241, EC 6.3.2.17). Catalysed by dihydrofolate synthase / folylpolyglutamate synthase: I6H45_04400.
